Pathway: Wnt signaling pathway - Solea senegalensis (Senegalese sole)
KEGG pathway ssen04310
Organism: Solea senegalensis (Senegalese sole) (Eukaryotes > Animals > Fishes > other Teleostei)
Derived from the reference map by orthology, which does not show that the pathway is active here.
Class: Environmental Information Processing > Signal transduction

Wnt proteins are secreted morphogens that are required for basic developmental processes, such as cell-fate specification, progenitor-cell proliferation and the control of asymmetric cell division, in many different species and organs. There are at least three different Wnt pathways: the canonical pathway, the planar cell polarity (PCP) pathway and the Wnt/Ca2+ pathway. In the canonical Wnt pathway, the major effect of Wnt ligand binding to its receptor is the stabilization of cytoplasmic beta-catenin through inhibition of the bea-catenin degradation complex. Beta-catenin is then free to enter the nucleus and activate Wnt-regulated genes through its interaction with TCF (T-cell factor) family transcription factors and concomitant recruitment of coactivators. Planar cell polarity (PCP) signaling leads to the activation of the small GTPases RHOA (RAS homologue gene-family member A) and RAC1, which activate the stress kinase JNK (Jun N-terminal kinase) and ROCK (RHO-associated coiled-coil-containing protein kinase 1) and leads to remodelling of the cytoskeleton and changes in cell adhesion and motility. WNT-Ca2+ signalling is mediated through G proteins and phospholipases and leads to transient increases in cytoplasmic free calcium that subsequently activate the kinase PKC (protein kinase C) and CAMKII (calcium calmodulin mediated kinase II) and the phosphatase calcineurin.

Interactions and regulation (reference wiring, genes placed by orthology):
- Key: -> activation, -| inhibition, => induced expression, =| repressed expression, --- binding, -+- dissociation, ..> indirect effect, -/- lost interaction, ... state change.
- rspo1 group (rspo1, rspo4, rspo2, rspo3, 122783802 [RSPO3]) is linked to lgr4/lgr6/122761391 [LGR5] (relation type not given)
- rspo1 group -| 122780016 [RNF43]; znrf3
- znrf3 -| fzd2 group (fzd2, fzd3a, fzd4, fzd5, fzd8a, fzd6, fzd1, fzd10, fzd9b, 122772589 [FZD3], 122782405 [FZD5_8], 122765189 [FZD1_7], 122774355 [FZD1_7])
- fzd2 group ..> dvl2/122773679 [DVL]
- dvl2/122773679 [DVL] -| gsk3ba
- dvl2/122773679 [DVL] --- csnk2a2b group (csnk2a2b, csnk2b, 122768047 [CSNK2A], 122772039 [CSNK2A], 122775058 [CSNK2A], 122774507 [CSNK2B])
- gsk3ba --- 122774156 [FRAT2]
- gsk3ba -| ctnnb1/122786353 [CTNNB1] (phosphorylation)
- 122774156 [FRAT2] --- dvl2/122773679 [DVL]
- ctnnb1/122786353 [CTNNB1] -> tcf7 group (tcf7, tcf7l1b, tcf7l2, lef1, 122776845 [TCF7], 122758446 [TCF7L1])
- tcf7 group => mycb/myca; june/jun/122770217 [JUN]; ccnd1 group (ccnd1, ccndx, ccnd3, 122776506 [CCND1], 122766831 [CCND2], 122775413 [CCND2]); ppardb
- 122780016 [RNF43] -| fzd2 group
- 122776625 [PORCN] -> wnt2 group (wnt2, wnt2bb, wnt3, wnt3a, wnt4, wnt4b, wnt5b, wnt6b, wnt7ba, wnt7aa, wnt7bb, wnt7ab, wnt8b, wnt9a, wnt9b, wnt10a, wnt10b, wnt11, wnt16, wnt1, 122768804 [WNT2], 122777292 [WNT5], 122778710 [WNT8], 122778736 [WNT8])
- wnt2 group -> fzd2 group; lrp6/lrp5
- lrp6/lrp5 --- fzd2 group
- dand5 -| wnt2 group
- notum1b/notum1a/122771347 [NOTUM] -| wnt2 group
- sfrp1a group (sfrp1a, sfrp2, sfrp2l, sfrp5, 122760829 [FRZB], 122763531 [FRZB]) -| wnt2 group; fzd2 group
- cxxc4/122765988 [IDAX] -| dvl2/122773679 [DVL]
- prkacab group (prkacab, prkacbb, prkacba, prkacaa) --- psen1
- prkacab group -| gsk3ba
- prkacab group phosphorylates ctnnb1/122786353 [CTNNB1]
- psen1 -> ctnnb1/122786353 [CTNNB1]
- csnk1a1 --- axin1 group (axin1, axin2, 122770864 [AXIN1], 122771273 [AXIN2]); ctnnb1/122786353 [CTNNB1]
- axin1 group --- csnk1e/122785207 [CSNK1E]; dvl2/122773679 [DVL]; gsk3ba; apc/apc2; ctnnb1/122786353 [CTNNB1]
- apc/apc2 --- ctnnb1/122786353 [CTNNB1]; dvl2/122773679 [DVL]
- map3k7/122782770 [MAP3K7] phosphorylates nlk2/nlk1
- nlk2/nlk1 -| tcf7 group (phosphorylation)
- sirt1 -| ctnnb1/122786353 [CTNNB1]
- chd8/122761359 [CHD8] -| ctnnb1/122786353 [CTNNB1]
- ruvbl1 --- tcf7 group; ctnnb1/122786353 [CTNNB1]
- smad10a/smad4a/122769811 [SMAD4] -> tcf7 group
- ep300a group (ep300a, crebbpa, crebbpb, ep300b) --- tcf7 group
- sost -| lrp6/lrp5
- bambia -> lrp6/lrp5; fzd2 group (binding/association)
- bambia -> dvl2/122773679 [DVL]
- apcdd1l/122773301 [APCDD1] -| wnt2 group; lrp6/lrp5
- nkd1/nkd2b -> dvl2/122773679 [DVL]
- nkd1/nkd2b -| dvl2/122773679 [DVL]
- dvl2/122773679 [DVL] ..> rac1b group (rac1b, rac2, rac3b, 122759195 [RAC1], 122785500 [RAC3])
- dvl2/122773679 [DVL] --- prickle2b group (prickle2b, prickle1a, prickle3, 122766263 [PRICKLE], 122777805 [PRICKLE])
- rac1b group -> mapk10 group (mapk10, mapk9, mapk8a, 122761317 [JNK], 122780575 [JNK])
- senp2 -| dvl2/122773679 [DVL]
- tp53 ..> siah1
- siah1 --- cacybp; ctnnb1/122786353 [CTNNB1]
- cacybp --- skp1
- skp1 --- 122760532 [TBL1]
- 122760532 [TBL1] --- apc/apc2
- 122760532 [TBL1] ubiquitinates ctnnb1/122786353 [CTNNB1]
- apc/apc2 --- skp1
- 122761672 [FBXW1_11] ubiquitinates ctnnb1/122786353 [CTNNB1]
- 122761672 [FBXW1_11] --- skp1
- skp1 --- 122768303 [CUL1]
- 122768303 [CUL1] --- rbx1
- ctnnbip1 -| ctnnb1/122786353 [CTNNB1]
- sox17 -| tcf7 group
- ctbp2l group (ctbp2l, ctbp1, ctbp2a, 122778416 [CTBP]) -| tcf7 group
- tle3a group (tle3a, tle2b, tle2a, 122769467 [GRO], 122769904 [GRO], 122772207 [GRO]) -| tcf7 group
- ctnnd2b/ctnnd2a -| tcf7 group
- rhoaa group (rhoaa, rhoab, 122768583 [RHOA], 122777553 [RHOA], 122777573 [RHOA]) ..> mapk10 group
- rhoaa group -+- daam2/122782769 [DAAM]/122784044 [DAAM]
- rhoaa group -> rock2a/122784023 [ROCK2]
- daam2/122782769 [DAAM]/122784044 [DAAM] --- dvl2/122773679 [DVL]
- wnt11 -> fzd2 group
- fzd2 group --- gpc4; ror1/ror2; ryk
- invs --- dvl2/122773679 [DVL]
- wnt5b/122777292 [WNT5] -> fzd2 group
- fzd2 group ..> plcb2 group (plcb2, plcb3, 122781695 [PLCB], 122783981 [PLCB], 122784068 [PLCB])
- plcb2 group is linked to camk2b1 group (camk2b1, camk2d2, camk2g2, 122759364 [CAMK2], 122766468 [CAMK2], 122780179 [CAMK2], 122783734 [CAMK2]), ppp3ccb group (ppp3ccb, ppp3cca, ppp3cb, ppp3ca, ppp3r1b, 122765879 [PPP3C], 122781544 [PPP3R]) and prkcab group (prkcab, prkcbb, prkcg, 122771238 [PRKCA], 122770953 [PRKCB]) via Calcium cation
- ppp3ccb group dephosphorylates nfatc1 group (nfatc1, nfatc2a, nfatc4, 122775063 [NFATC1], 122767575 [NFATC2], 122762476 [NFATC3], 122764778 [NFATC3], 122772618 [NFATC3], 122778828 [NFATC3])

Genes:
- 122776625: O-palmitoleoyl transferase [K00181; EC 2.3.1.250]
- 122768804: protein Wnt-2b-A-like [K00182]
- wnt2 (122775973): protein Wnt-2 [K00182]
- wnt2bb (122777290): wingless-type MMTV integration site family, member 2Bb [K00182]
- wnt3 (122759178): proto-oncogene Wnt-3 [K00312]
- wnt3a (122786490): protein Wnt-3a [K00312]
- wnt4 (122767579): protein Wnt-4a [K00408]
- wnt4b (122774208): wingless-type MMTV integration site family, member 4b [K00408]
- wnt5b (122766665): protein Wnt-5b isoform X1 [K00444]
- 122777292: protein Wnt-5a-like [K00444]
- wnt6b (122760557): protein Wnt-6 [K00445]
- wnt7ba (122766731): protein Wnt-7b [K00572]
- wnt7aa (122768761): wingless-type MMTV integration site family, member 7Aa [K00572]
- wnt7bb (122776044): protein Wnt-7b isoform X1 [K00572]
- wnt7ab (122776669): protein Wnt-7a [K00572]
- 122778710: protein Wnt-8a-like [K00714]
- 122778736: protein Wnt-8-like [K00714]
- wnt8b (122781513): protein Wnt-8b [K00714]
- wnt9a (122766535): LOW QUALITY PROTEIN: protein Wnt-9a [K01064]
- wnt9b (122784745): protein Wnt-9b [K01064]
- wnt10a (122765065): LOW QUALITY PROTEIN: protein Wnt-10a [K01357]
- wnt10b (122776587): protein Wnt-10b [K01357]
- wnt11 (122780039): protein Wnt-11 [K01384]
- wnt16 (122766409): protein Wnt-16 [K01558]
- dand5 (122771534): cerberus 1 [K01645]
- apc (122758515): adenomatous polyposis coli protein [K02085]
- apc2 (122781114): adenomatous polyposis coli protein 2 [K02085]
- ctnnb1 (122775061): catenin beta 1 [K02105]
- 122786353: catenin beta 1 [K02105]
- 122770864: axin 1 [K02157]
- axin1 (122785330): axin 1 [K02157]
- sfrp1a (122770174): secreted frizzled-related protein 1 [K02166]
- sfrp2 (122770571): secreted frizzled-related protein 2 [K02176]
- sfrp2l (122773172): secreted frizzled-related protein 2 [K02176]
- sfrp5 (122781666): secreted frizzled-related protein 5 [K02222]
- fzd2 (122784781): frizzled-2 [K02235]
- 122772589: frizzled-3-like [K02329]
- fzd3a (122784156): frizzled-3a [K02329]
- dvl2 (122766123): segment polarity protein dishevelled homolog DVL-2 isoform X1 [K02353]
- 122773679: segment polarity protein dishevelled homolog DVL-3-like isoform X1 [K02353]
- fzd4 (122773781): frizzled-4 [K02354]
- fzd5 (122765415): frizzled-5 [K02375]
- fzd8a (122767726): frizzled-8a [K02375]
- 122782405: frizzled-8-like [K02375]
- fzd6 (122775072): frizzled-6 [K02376]
- 122765189: frizzled-7-A-like [K02432]
- fzd1 (122774102): frizzled-1 [K02432]
- 122774355: uncharacterized protein LOC122774355 isoform X1 [K02432]
- 122776845: transcription factor 7 [K02620]
- tcf7 (122779518): transcription factor 7 [K02620]
- 122771238: protein kinase C alpha type-like [K02677; EC 2.7.11.13]
- prkcab (122785514): protein kinase C alpha type isoform X1 [K02677; EC 2.7.11.13]
- fzd10 (122769025): frizzled-10 [K02842]
- fzd9b (122774011): frizzled-9b [K02842]
- lrp6 (122766451): low density lipoprotein receptor-related protein 5/6 [K03068]
- lrp5 (122775743): low density lipoprotein receptor-related protein 5/6 [K03068]
- gsk3ba (122760694): glycogen synthase kinase-3 beta isoform X1 [K03083; EC 2.7.11.26]
- skp1 (122779520): S-phase kinase-associated protein 1 [K03094]
- 122774156: frequently rearranged in advanced T-cell lymphomas 2 [K03096]
- 122768047: casein kinase II subunit alpha isoform X1 [K03097; EC 2.7.11.1]
- 122772039: casein kinase II subunit alpha'-like [K03097; EC 2.7.11.1]
- 122775058: casein kinase II subunit alpha-like [K03097; EC 2.7.11.1]
- csnk2a2b (122776441): casein kinase II subunit alpha' isoform X1 [K03097; EC 2.7.11.1]
- 122774507: casein kinase II subunit beta [K03115]
- csnk2b (122786851): casein kinase II subunit beta [K03115]
- wnt1 (122776588): protein Wnt-1 [K03209]
- nkd1 (122772725): naked cuticle [K03213]
- nkd2b (122775307): naked cuticle [K03213]
- 122765988: Dvl-binding protein IDAX [K03344]
- cxxc4 (122771691): Dvl-binding protein IDAX [K03344]
- senp2 (122782707): sentrin-specific protease 2 [K03345; EC 3.4.22.68]
- 122768303: cullin 1 [K03347]
- 122761672: F-box and WD-40 domain protein 1/11 [K03362]
- rbx1 (122785647): E3 ubiquitin-protein ligase RBX1 [K03868; EC 2.3.2.32]
- 122761391: leucine-rich repeat-containing G-protein coupled receptor 5-like [K04308]
- lgr4 (122772827): leucine-rich repeat-containing G-protein coupled receptor 4 isoform X1 [K04309]
- prkacab (122771368): cAMP-dependent protein kinase catalytic subunit alpha [K04345; EC 2.7.11.11]
- prkacbb (122772674): protein kinase, cAMP-dependent, catalytic, beta b isoform X1 [K04345; EC 2.7.11.11]
- prkacba (122780814): protein kinase, cAMP-dependent, catalytic, beta a isoform X1 [K04345; EC 2.7.11.11]
- prkacaa (122785644): protein kinase, cAMP-dependent, catalytic, alpha, genome duplicate a isoform X1 [K04345; EC 2.7.11.11]
- ppp3ccb (122758340): protein phosphatase 3, catalytic subunit, gamma isozyme, b isoform X1 [K04348; EC 3.1.3.16]
- 122765879: serine/threonine-protein phosphatase 2B catalytic subunit alpha isoform isoform X1 [K04348; EC 3.1.3.16]
- ppp3cca (122769512): protein phosphatase 3, catalytic subunit, gamma isozyme, a isoform X1 [K04348; EC 3.1.3.16]
- ppp3cb (122778400): serine/threonine-protein phosphatase 2B catalytic subunit beta isoform isoform X1 [K04348; EC 3.1.3.16]
- ppp3ca (122780171): serine/threonine-protein phosphatase 2B catalytic subunit alpha isoform [K04348; EC 3.1.3.16]
- mycb (122765450): transcriptional regulator Myc-B isoform X1 [K04377]
- myca (122768632): transcriptional regulator Myc-A [K04377]
- 122771273: axin 2 [K04385]
- axin2 (122785513): axin 2 [K04385]
- 122759195: ras-related C3 botulinum toxin substrate 1-like [K04392]
- rac1b (122785663): ras-related C3 botulinum toxin substrate 1b [K04392]
- 122782770: mitogen-activated protein kinase kinase kinase 7-like [K04427; EC 2.7.11.25]
- map3k7 (122783948): mitogen-activated protein kinase kinase kinase 7 isoform X1 [K04427; EC 2.7.11.25]
- mapk10 (122758191): mitogen-activated protein kinase 10 isoform X1 [K04440; EC 2.7.11.24]
- 122761317: mitogen-activated protein kinase 8 isoform X1 [K04440; EC 2.7.11.24]
- mapk9 (122778368): mitogen-activated protein kinase 9 [K04440; EC 2.7.11.24]
- 122780575: mitogen-activated protein kinase 8-like [K04440; EC 2.7.11.24]
- mapk8a (122781986): mitogen-activated protein kinase 8 isoform X1 [K04440; EC 2.7.11.24]
- 122775063: nuclear factor of activated T-cells, cytoplasmic 1-like isoform X1 [K04446]
- nfatc1 (122786202): nuclear factor of activated T-cells, cytoplasmic 1 [K04446]
- june (122758027): transcription factor AP-1 [K04448]
- jun (122762117): transcription factor AP-1 [K04448]
- 122770217: transcription factor AP-1 [K04448]
- tp53 (122767329): tumor protein p53 [K04451]
- nlk2 (122773774): serine/threonine-protein kinase NLK [K04468; EC 2.7.11.24]
- nlk1 (122785400): nemo-like kinase, type 1 [K04468; EC 2.7.11.24]
- 122758446: transcription factor 7-like 1 [K04490]
- tcf7l1b (122769535): transcription factor 7-like 1 [K04490]
- tcf7l2 (122759724): transcription factor 7-like 2 [K04491]
- lef1 (122770862): lymphoid enhancer-binding factor 1 [K04492]
- ctnnbip1 (122777453): beta-catenin-interacting protein 1 (inhibitor of beta-catenin and Tcf-4) [K04493]
- 122761359: chromodomain helicase DNA binding protein 8 [K04494; EC 5.6.2.-]
- chd8 (122775022): chromodomain helicase DNA binding protein 8 [K04494; EC 5.6.2.-]
- sox17 (122775379): transcription factor SOX17 (SOX group F) [K04495]
- ctbp2l (122759466): C-terminal binding protein [K04496; EC 1.1.1.428]
- ctbp1 (122778411): C-terminal binding protein [K04496; EC 1.1.1.428]
- 122778416: C-terminal binding protein [K04496; EC 1.1.1.428]
- ctbp2a (122781653): C-terminal binding protein [K04496; EC 1.1.1.428]
- 122769467: transducin-like enhancer protein 1 isoform X1 [K04497]
- 122769904: transducin-like enhancer protein 4 isoform X1 [K04497]
- 122772207: transducin-like enhancer protein 3-B isoform X1 [K04497]
- tle3a (122775772): transducin-like enhancer protein 3-A isoform X1 [K04497]
- tle2b (122780392): transducin-like enhancer protein 4 isoform X1 [K04497]
- tle2a (122781204): transducin-like enhancer protein 2a isoform X1 [K04497]
- ep300a (122761436): E1A/CREB-binding protein [K04498; EC 2.3.1.48]
- crebbpa (122771215): E1A/CREB-binding protein [K04498; EC 2.3.1.48]
- crebbpb (122784927): E1A/CREB-binding protein [K04498; EC 2.3.1.48]
- ep300b (122785810): E1A/CREB-binding protein [K04498; EC 2.3.1.48]
- ruvbl1 (122768123): RuvB-like protein 1 [K04499; EC 5.6.2.4]
- 122769811: mothers against decapentaplegic homolog 4 [K04501]
- smad10a (122786380): mothers against decapentaplegic homolog 4 [K04501]
- smad4a (122787103): mothers against decapentaplegic homolog 4 [K04501]
- ccnd1 (122776245): G1/S-specific cyclin-D1 [K04503]
- 122776506: G1/S-specific cyclin-D1 [K04503]
- ppardb (122777099): peroxisome proliferator-activated receptor delta [K04504]
- psen1 (122783141): presenilin 1 [K04505; EC 3.4.23.-]
- siah1 (122776291): E3 ubiquitin-protein ligase SIAH1 [K04506; EC 2.3.2.27]
- cacybp (122785151): calcyclin binding protein [K04507]
- 122760532: F-box-like/WD repeat-containing protein TBL1X [K04508]
- 122766263: prickle [K04511]
- prickle2b (122768298): prickle [K04511]
- prickle1a (122775710): prickle [K04511]
- prickle3 (122777447): prickle [K04511]
- 122777805: prickle [K04511]
- 122782769: disheveled-associated activator of morphogenesis 1-like [K04512]
- daam2 (122783229): disheveled-associated activator of morphogenesis 2 isoform X1 [K04512]
- 122784044: disheveled-associated activator of morphogenesis 1-like isoform X1 [K04512]
- 122768583: LOW QUALITY PROTEIN: transforming protein RhoA-like [K04513]
- rhoaa (122776880): rho-related GTP-binding protein RhoA-A [K04513]
- rhoab (122777405): rho-related GTP-binding protein RhoA-B [K04513]
- 122777553: rho-related GTP-binding protein RhoA-D [K04513]
- 122777573: rho-related GTP-binding protein RhoA-C-like [K04513]
- 122759364: calcium/calmodulin-dependent protein kinase type II subunit gamma-like isoform X1 [K04515; EC 2.7.11.17]
- 122766468: calcium/calmodulin-dependent protein kinase type II delta 1 chain isoform X1 [K04515; EC 2.7.11.17]
- camk2b1 (122769541): calcium/calmodulin-dependent protein kinase (CaM kinase) II beta 1 isoform X1 [K04515; EC 2.7.11.17]
- camk2d2 (122770769): calcium/calmodulin-dependent protein kinase type II delta 2 chain isoform X1 [K04515; EC 2.7.11.17]
- 122780179: calcium/calmodulin-dependent protein kinase type II subunit alpha [K04515; EC 2.7.11.17]
- camk2g2 (122781651): calcium/calmodulin-dependent protein kinase type II subunit gamma isoform X1 [K04515; EC 2.7.11.17]
- 122783734: calcium/calmodulin-dependent protein kinase type II subunit beta-like isoform X1 [K04515; EC 2.7.11.17]
- celsr1a (122766388): cadherin EGF LAG seven-pass G-type receptor 1 isoform X1 [K04600]
- celsr2 (122767852): cadherin EGF LAG seven-pass G-type receptor 2 [K04601]
- celsr3 (122776764): cadherin EGF LAG seven-pass G-type receptor 3 isoform X1 [K04602]
- ror1 (122780348): inactive tyrosine-protein kinase transmembrane receptor ROR1 [K05122; EC 2.7.10.1]
- ror2 (122787015): tyrosine-protein kinase transmembrane receptor ROR2 [K05123; EC 2.7.10.1]
- ryk (122781155): tyrosine-protein kinase RYK isoform X1 [K05128; EC 2.7.10.1]
- plcb2 (122765502): 1-phosphatidylinositol 4,5-bisphosphate phosphodiesterase beta-2 isoform X1 [K05858; EC 3.1.4.11]
- plcb3 (122765902): 1-phosphatidylinositol 4,5-bisphosphate phosphodiesterase beta-3 [K05858; EC 3.1.4.11]
- 122781695: 1-phosphatidylinositol 4,5-bisphosphate phosphodiesterase beta-1 [K05858; EC 3.1.4.11]
- 122783981: 1-phosphatidylinositol 4,5-bisphosphate phosphodiesterase beta-4-like isoform X1 [K05858; EC 3.1.4.11]
- 122784068: 1-phosphatidylinositol 4,5-bisphosphate phosphodiesterase beta-1-like isoform X1 [K05858; EC 3.1.4.11]
- ppp3r1b (122770844): calcineurin subunit B type 1b [K06268]
- 122781544: calcineurin subunit B type 1 [K06268]
- rac2 (122771109): Ras-related C3 botulinum toxin substrate 2 [K07860]
- rac3b (122758964): Ras-related C3 botulinum toxin substrate 3 [K07861]
- 122785500: Ras-related C3 botulinum toxin substrate 3 [K07861]
- gpc4 (122778580): glypican 4 [K08110]
- lgr6 (122777274): leucine-rich repeat-containing G-protein coupled receptor 6 isoform X1 [K08399]
- csnk1a1 (122778313): casein kinase I isoform X1 [K08957; EC 2.7.11.1]
- csnk1e (122759544): casein kinase I [K08960; EC 2.7.11.1]
- 122785207: casein kinase I [K08960; EC 2.7.11.1]
- 122766831: G1/S-specific cyclin-D2-like [K10151]
- 122775413: G1/S-specific cyclin-D2-like [K10151]
- ccndx (122785616): cyclin Dx [K10151]
- ccnd3 (122767976): G1/S-specific cyclin-D3 [K10152]
- bambia (122770736): BMP and activin membrane-bound inhibitor [K10162]
- sirt1 (122781865): NAD-dependent protein deacetylase sirtuin 1 [K11411; EC 2.3.1.286]
- 122780016: E3 ubiquitin-protein ligase RNF43 [K15694; EC 2.3.2.27]
- znrf3 (122770039): E3 ubiquitin-protein ligase ZNRF3 [K16273; EC 2.3.2.27]
- sost (122758830): sclerostin [K16834]
- 122767575: nuclear factor of activated T-cells, cytoplasmic 2-like isoform X1 [K17332]
- nfatc2a (122777768): nuclear factor of activated T-cells, cytoplasmic 2 isoform X1 [K17332]
- 122762476: nuclear factor of activated T-cells, cytoplasmic 3-like [K17333]
- 122764778: nuclear factor of activated T-cells, cytoplasmic 3-like [K17333]
- 122772618: nuclear factor of activated T-cells, cytoplasmic 3-like [K17333]
- 122778828: nuclear factor of activated T-cells, cytoplasmic 3-like [K17333]
- nfatc4 (122770718): nuclear factor of activated T-cells, cytoplasmic 4 [K17334]
- rock2a (122782654): rho-associated protein kinase 2 [K17388; EC 2.7.11.39]
- 122784023: rho-associated protein kinase 2-like isoform X1 [K17388; EC 2.7.11.39]
- rspo1 (122774101): R-spondin 1 [K19471]
- invs (122764068): inversin [K19626]
- 122770953: LOW QUALITY PROTEIN: protein kinase C beta type-like [K19662; EC 2.7.11.13]
- prkcbb (122784934): protein kinase C beta type isoform X1 [K19662; EC 2.7.11.13]
- prkcg (122774138): protein kinase C gamma type [K19663; EC 2.7.11.13]
- notum1b (122771208): O-palmitoleoyl-L-serine hydrolase [K19882; EC 3.1.1.98]
- 122771347: O-palmitoleoyl-L-serine hydrolase [K19882; EC 3.1.1.98]
- notum1a (122784914): O-palmitoleoyl-L-serine hydrolase [K19882; EC 3.1.1.98]
- 122783486: ankyrin repeat domain-containing protein 6 [K21435]
- ankrd6b (122784083): ankyrin repeat domain-containing protein 6 [K21435]
- ccn4a (122760652): CCN family member 4 [K22471]
- 122786119: CCN family member 4 [K22471]
- rspo4 (122768532): R-spondin 2 [K23097]
- rspo2 (122774256): R-spondin 2 [K23097]
- rspo3 (122774404): R-spondin 3 [K23098]
- 122783802: R-spondin 3 [K23098]
- cby1 (122758876): protein chibby 1 [K23402]
- ctnnd2b (122766309): catenin delta-2 [K23491]
- ctnnd2a (122775298): catenin delta-2 [K23491]
- 122772534: mothers against decapentaplegic homolog 3 [K23605]
- smad3b (122775907): mothers against decapentaplegic homolog 3 [K23605]
- 122760829: secreted frizzled-related protein 3-like [K25481]
- 122763531: secreted frizzled-related protein 3-like [K25481]
- ccdc88c (122782441): protein Daple [K25811]
- apcdd1l (122767599): protein APCDD1 [K25812]
- 122773301: protein APCDD1 [K25812]
